Path2Models BMID000000142439: Aflatoxin biosynthesis
Organism: Pseudomonas poae RE*1-1-14
1 reaction and 5 genes.
The model assigns no subsystems; reactions are grouped by the KEGG pathway of their KEGG reaction, so a group may be only a fragment of its pathway. Arrows are two-way because the pipeline did not curate directions.

1. Acetyl-CoA:carbon-dioxide ligase (ADP-forming) (MNXR358_i), EC 6.4.1.2
   H(+) + malonyl-CoA(5-) + ADP + phosphate ⇌ acetyl-CoA(4-) + ATP + bicarbonate  (intracellular)
   Genes: H045_RS03215 or accD or accC or accB or H045_RS17040